Polypeptide chain elongation in Thermincola carboxydiphila JR

Class: Protein biosynthesis. Proteins placed by automatic annotation (unreviewed entries).

Other members. Genes: efp (TherJR_1731, D5X7L0)
